Carbon fixation pathways in prokaryotes - Microbacterium lemovicicum
KEGG pathway mlv00720
Organism: Microbacterium lemovicicum (Prokaryotes > Bacteria > Actinomycetota > Microbacterium)
Derived from the reference map by orthology, which does not show that the pathway is active here.
Class: Metabolism > Energy metabolism

Phosphate acetyltransferase-acetate kinase pathway, acetyl-CoA => acetate (module M00579, complete in this genome)
1) Acetyl-CoA <=> Acetyl phosphate. Acetyl-CoA + Orthophosphate <=> CoA + Acetyl phosphate (R00230, EC 2.3.1.8). Catalysed by phosphate acetyltransferase: pta (CVS47_02361).
2) Acetyl phosphate <=> Acetate. ATP + Acetate <=> ADP + Acetyl phosphate (R00315, EC 2.7.2.1). Catalysed by acetate kinase: ackA (CVS47_02360).

Reductive citrate cycle (Arnon-Buchanan cycle) (module M00173, partly present)
1) Acetyl-CoA => Pyruvate. Reaction R01196 or R10866. No gene is listed for this step.
2) Pyruvate => Phosphoenolpyruvate. Reaction R00199 or R00206. No gene is listed for this step.
3) Phosphoenolpyruvate => Oxaloacetate. Orthophosphate + Oxaloacetate <=> H2O + Phosphoenolpyruvate + CO2 (R00345, EC 4.1.1.31). Catalysed by phosphoenolpyruvate carboxylase: ppc (CVS47_01968).
- Alternative to steps 2-3: Pyruvate => Oxaloacetate. ATP + Pyruvate + HCO3- <=> ADP + Orthophosphate + Oxaloacetate (R00344, EC 6.4.1.1). Catalysed by pyruvate carboxylase: accA1_1 (CVS47_01152).
4) Oxaloacetate => (S)-Malate. Reaction R00342. No gene is listed for this step.
5) (S)-Malate <=> Fumarate. (S)-Malate <=> Fumarate + H2O (R01082, EC 4.2.1.2). Catalysed by fumarate hydratase, class II: fumC (CVS47_01939).
6) Fumarate <=> Succinate. Quinone + Succinate <=> Hydroquinone + Fumarate (R02164, EC 1.3.5.1). Catalysed by succinate dehydrogenase flavoprotein subunit: sdhA (CVS47_00698); succinate dehydrogenase iron-sulfur subunit: sdhB (CVS47_00697); succinate dehydrogenase cytochrome b subunit: sdhC (CVS47_00700); succinate dehydrogenase membrane anchor subunit: CVS47_00699.
7) Succinate => Succinyl-CoA. ATP + Succinate + CoA <=> ADP + Orthophosphate + Succinyl-CoA (R00405, EC 6.2.1.5). Catalysed by succinyl-CoA synthetase alpha subunit: sucD (CVS47_00622); succinyl-CoA synthetase beta subunit: sucC (CVS47_00621).
8) Succinyl-CoA => 2-Oxoglutarate. Reaction R01197. No gene is listed for this step.
9) 2-Oxoglutarate => Isocitrate. Isocitrate + NADP+ <=> 2-Oxoglutarate + CO2 + NADPH + H+ (R00267, EC 1.1.1.42). Catalysed by isocitrate dehydrogenase: icd (CVS47_00638).
10) Isocitrate => cis-Aconitate. Isocitrate <=> cis-Aconitate + H2O (R01900, EC 4.2.1.3). Catalysed by aconitate hydratase A / 2-methylisocitrate dehydratase: acnA (CVS47_01433).
11) cis-Aconitate => Citrate. Citrate <=> cis-Aconitate + H2O (R01325, EC 4.2.1.3). Catalysed by aconitate hydratase A / 2-methylisocitrate dehydratase: acnA.
12) Citrate => (3S)-Citryl-CoA. Reaction R01322. No gene is listed for this step.
13) (3S)-Citryl-CoA => Oxaloacetate + Acetyl-CoA. Reaction R00354. No gene is listed for this step.

Further reactions
- Acetoacetyl-CoA => Acetyl-CoA. 2 Acetyl-CoA <=> CoA + Acetoacetyl-CoA (R00238, EC 2.3.1.9). Catalysed by acetyl-CoA C-acetyltransferase: CVS47_01727.
- 10-Formyltetrahydrofolate => 5,10-Methenyltetrahydrofolate. 5,10-Methenyltetrahydrofolate + H2O <=> 10-Formyltetrahydrofolate + H+ (R01655, EC 3.5.4.9). Catalysed by methylenetetrahydrofolate dehydrogenase (NADP+) / methenyltetrahydrofolate cyclohydrolase: folD (CVS47_00655).
- 5,10-Methenyltetrahydrofolate => 5,10-Methylenetetrahydrofolate. 5,10-Methylenetetrahydrofolate + NADP+ <=> 5,10-Methenyltetrahydrofolate + NADPH (R01220, EC 1.5.1.5). Catalysed by methylenetetrahydrofolate dehydrogenase (NADP+) / methenyltetrahydrofolate cyclohydrolase: folD.
- 5,10-Methylenetetrahydrofolate => 5-Methyltetrahydrofolate. 5-Methyltetrahydrofolate + NAD+ <=> 5,10-Methylenetetrahydrofolate + NADH + H+ (R07168, EC 1.5.1.54). Catalysed by methylenetetrahydrofolate reductase (NADH): CVS47_03139.
- Acetate => Acetyl-CoA. ATP + Acetate + CoA <=> AMP + Diphosphate + Acetyl-CoA (R00235, EC 6.2.1.1). Catalysed by acetyl-CoA synthetase: acsA_1 (CVS47_00914), acsA_2 (CVS47_02322).

Modules complete in this genome
- Phosphate acetyltransferase-acetate kinase pathway, acetyl-CoA => acetate (M00579)
